Organism: Onchocerca flexuosa. Proteins placed by automatic annotation (unreviewed entries).

Sub-pathway: S-adenosylmethioninamine from S-adenosyl-L-methionine
Step 1 of 1: adenosylmethionine decarboxylase (EC 4.1.1.50). Genes: X798_07921 (A0A183H0F0)
  S-adenosyl-L-methionine + H(+) = S-adenosyl 3-(methylsulfanyl)propylamine + CO2 [RHEA:15981]

Not placed at a step:
Other members. Genes: OFLC_LOCUS960 (A0A3P7U880)

Pathway: S-adenosylmethioninamine biosynthesis (amine and polyamine biosynthesis) in Onchocerca flexuosa.
